A KEGG organism pathway
Organism: Vibrio neocaledonicus (Prokaryotes > Bacteria > other Gammaproteobacteria > Vibrio)
Projected from a reference pathway through KEGG orthologs, so not all of it need apply to this organism.
Only part of this genome's gene assignments is listed here.

Genes:
- dnaK (D3H41_03285): molecular chaperone DnaK [K04043]
- groL (D3H41_15485): chaperonin GroEL [K04077; EC 5.6.1.7]
- D3H41_21165: molecular chaperone GroEL [K04077; EC 5.6.1.7]
- htpG (D3H41_04195): molecular chaperone HtpG [K04079]
- D3H41_01855: tRNA-Met [K14230]
- D3H41_03705: tRNA-Met [K14230]
- D3H41_03725: tRNA-Met [K14230]
- D3H41_03765: tRNA-Met [K14230]
- D3H41_03780: tRNA-Met [K14230]
- D3H41_13295: tRNA-Met [K14230]
- D3H41_15305: tRNA-Met [K14230]
- D3H41_15325: tRNA-Met [K14230]
- D3H41_15335: tRNA-Met [K14230]
- D3H41_15345: tRNA-Met [K14230]
- D3H41_15355: tRNA-Met [K14230]

Name of this pathway: Integrated stress response (ISR) signaling pathway - Vibrio neocaledonicus
KEGG pathway vnl04156
Class: Cellular Processes > Cell growth and death
